GMP biosynthesis in Caenorhabditis latens

Class: Purine metabolism. Proteins placed by automatic annotation (unreviewed entries).

Other members. Genes: FL83_17680 (A0A261B411)
